pentose phosphate pathway (oxidative branch) I

Organism: Lactuca sativa
Source: LettuceCyc enzyme list, placed on PMN pathways by enzyme name (computationally predicted pathway/genome database)

Identifier: OXIDATIVEPENT-PWY
Pathway class: Pentose Phosphate Pathways
Part of: pentose phosphate pathway
Linked pathways: D-ribulose 5-phosphate -> pentose phosphate pathway (non-oxidative branch); D-gluconate 6-phosphate -> Entner-Doudoroff shunt
Evidence in the reference record: experimental

Summary (from the reference record of this pathway):
General Information: The pentose phosphate pathway is an alternative way of oxidizing glucose. This oxidation is coupled with NADPH synthesis. The pathway has two primary reaction sequences: the pentose phosphate pathway (oxidative branch) I and the pentose phosphate pathway (non-oxidative branch). In the former (the branch represented here), β-D-glucose 6-phosphate is oxidized to D-ribulose 5-phosphate; this step is the source of reducing equivalents for biosynthesis reactions in the shape of NADPH. The subsequent non-oxidative portion represents a series of transaldolase and transketolase reactions, in which D-ribulose 5-phosphate is converted into β-D-fructofuranose 6-phosphate and D-glyceraldehyde 3-phosphate. As a result this pathway is a source of reducing power and is also important for the conversion of hexoses to pentoses. This pathway is usually understood to be cytosolic. However, it was shown in spinach that the complete set of pentose phosphate pathway enzymes could be found in the chloroplasts of leaf cells, whereas only enzymes covering the first two steps of the pathway could be found in the cytosol [PMID 12228497].

Reaction steps:
1. D-glucopyranose 6-phosphate + NADP+ => 6-phospho D-glucono-1,5-lactone + NADPH + H+ (EC 1.1.1.49; GLU6PDEHYDROG-RXN)
   enzyme: NADP+-dependent glucose-6-phosphate dehydrogenase, encoded by LSAT_1_V5_GN_4_261, LSAT_1_V5_GN_0_47540, LSAT_1_V5_GN_7_97100
2. 6-phospho D-glucono-1,5-lactone + H2O => H+ + D-gluconate 6-phosphate (EC 3.1.1.31; 6PGLUCONOLACT-RXN)
   enzyme: 6-phosphogluconolactonase, encoded by LSAT_1_V5_GN_7_43660, LSAT_1_V5_GN_7_43640, LSAT_1_V5_GN_8_4640, LSAT_1_V5_GN_8_45981
3. D-gluconate 6-phosphate + NADP+ => D-ribulose 5-phosphate + CO2 + NADPH (EC 1.1.1.44; RXN-9952)
   enzyme: 6-phosphogluconate dehydrogenase, decarboxylating, encoded by LSAT_1_V5_GN_2_86060, LSAT_1_V5_GN_0_43961, LSAT_1_V5_GN_6_11721

Genes (10): LSAT_1_V5_GN_4_261, LSAT_1_V5_GN_0_47540, LSAT_1_V5_GN_7_97100, LSAT_1_V5_GN_7_43660, LSAT_1_V5_GN_7_43640, LSAT_1_V5_GN_8_4640, LSAT_1_V5_GN_8_45981, LSAT_1_V5_GN_2_86060, LSAT_1_V5_GN_0_43961, LSAT_1_V5_GN_6_11721
